IMP biosynthesis via de novo pathway in Serinicoccus hydrothermalis

Class: Purine metabolism. Proteins placed by automatic annotation (unreviewed entries).

Sub-pathway: IMP from 5-formamido-1-(5-phospho-D-ribosyl)imidazole-4-carboxamide
Step 1 of 1: IMP cyclohydrolase (EC 3.5.4.10); phosphoribosylaminoimidazolecarboxamide formyltransferase (EC 2.1.2.3). Genes: purH (SGUI_3078, A0A1B1NGC2)
  IMP + H2O = 5-formamido-1-(5-phospho-D-ribosyl)imidazole-4-carboxamide [RHEA:18445]
  (6R)-10-formyltetrahydrofolate + 5-amino-1-(5-phospho-beta-D-ribosyl)imidazole-4-carboxamide = 5-formamido-1-(5-phospho-D-ribosyl)imidazole-4-carboxamide + (6S)-5,6,7,8-tetrahydrofolate [RHEA:22192]

Sub-pathway: N(1)-(5-phospho-D-ribosyl)glycinamide from 5-phospho-alpha-D-ribose 1-diphosphate
Step 1 of 2: amidophosphoribosyltransferase (EC 2.4.2.14). Genes: purF (SGUI_2523, A0A1B1NER9)
  5-phospho-beta-D-ribosylamine + L-glutamate + diphosphate = 5-phospho-alpha-D-ribose 1-diphosphate + L-glutamine + H2O [RHEA:14905]
Step 2 of 2: phosphoribosylamine--glycine ligase (EC 6.3.4.13). Genes: purD (SGUI_1525, A0A1B1NBZ0)
  5-phospho-beta-D-ribosylamine + glycine + ATP = N(1)-(5-phospho-beta-D-ribosyl)glycinamide + ADP + phosphate + H(+) [RHEA:17453]

Sub-pathway: N(2)-formyl-N(1)-(5-phospho-D-ribosyl)glycinamide from N(1)-(5-phospho-D-ribosyl)glycinamide (10-formyl THF route)
Step 1 of 1: phosphoribosylglycinamide formyltransferase 1 (EC 2.1.2.2). Genes: purN (SGUI_3076, A0A1B1NGC1)
  N(1)-(5-phospho-beta-D-ribosyl)glycinamide + (6R)-10-formyltetrahydrofolate = N(2)-formyl-N(1)-(5-phospho-beta-D-ribosyl)glycinamide + (6S)-5,6,7,8-tetrahydrofolate + H(+) [RHEA:15053]

Sub-pathway: 5-amino-1-(5-phospho-D-ribosyl)imidazole from N(2)-formyl-N(1)-(5-phospho-D-ribosyl)glycinamide
Step 1 of 2: phosphoribosylformylglycinamidine synthase (EC 6.3.5.3). Genes: purL (SGUI_1527, A0A1B1NBW9)
  N(2)-formyl-N(1)-(5-phospho-beta-D-ribosyl)glycinamide + L-glutamine + ATP + H2O = 2-formamido-N(1)-(5-O-phospho-beta-D-ribosyl)acetamidine + L-glutamate + ADP + phosphate + H(+) [RHEA:17129]
Step 2 of 2: phosphoribosylformylglycinamidine cyclo-ligase (EC 6.3.3.1). Genes: purM (SGUI_2525, A0A1B1NET8)
  2-formamido-N(1)-(5-O-phospho-beta-D-ribosyl)acetamidine + ATP = 5-amino-1-(5-phospho-beta-D-ribosyl)imidazole + ADP + phosphate + H(+) [RHEA:23032]

Sub-pathway: 5-amino-1-(5-phospho-D-ribosyl)imidazole-4-carboxylate from 5-amino-1-(5-phospho-D-ribosyl)imidazole (N5-CAIR route)
Step 1 of 2: 5-(carboxyamino)imidazole ribonucleotide synthase (EC 6.3.4.18). Genes: purK (SGUI_1044, A0A1B1NAH4)
  5-amino-1-(5-phospho-beta-D-ribosyl)imidazole + hydrogencarbonate + ATP = 5-carboxyamino-1-(5-phospho-D-ribosyl)imidazole + ADP + phosphate + 2 H(+) [RHEA:19317]
Step 2 of 2: 5-(carboxyamino)imidazole ribonucleotide mutase (EC 5.4.99.18). Genes: purE (SGUI_1043, A0A1B1NAI1)
  5-carboxyamino-1-(5-phospho-D-ribosyl)imidazole + H(+) = 5-amino-1-(5-phospho-D-ribosyl)imidazole-4-carboxylate [RHEA:13193]

Sub-pathway: 5-amino-1-(5-phospho-D-ribosyl)imidazole-4-carboxamide from 5-amino-1-(5-phospho-D-ribosyl)imidazole-4-carboxylate
Step 1 of 2: phosphoribosylaminoimidazolesuccinocarboxamide synthase (EC 6.3.2.6). Genes: purC (SGUI_1526, A0A1B1NBX2)
  5-amino-1-(5-phospho-D-ribosyl)imidazole-4-carboxylate + L-aspartate + ATP = (2S)-2-[5-amino-1-(5-phospho-beta-D-ribosyl)imidazole-4-carboxamido]succinate + ADP + phosphate + 2 H(+) [RHEA:22628]
Step 2 of 2: adenylosuccinate lyase (EC 4.3.2.2). Genes: SGUI_1649 (A0A1B1NCE9)
  N(6)-(1,2-dicarboxyethyl)-AMP = fumarate + AMP [RHEA:16853]
  (2S)-2-[5-amino-1-(5-phospho-beta-D-ribosyl)imidazole-4-carboxamido]succinate = 5-amino-1-(5-phospho-beta-D-ribosyl)imidazole-4-carboxamide + fumarate [RHEA:23920]

Sub-pathway: formate from 10-formyl-5,6,7,8-tetrahydrofolate
Step 1 of 1: formyltetrahydrofolate deformylase (EC 3.5.1.10). Genes: purU (SGUI_2481, A0A1B1NEL5)
  (6R)-10-formyltetrahydrofolate + H2O = (6S)-5,6,7,8-tetrahydrofolate + formate + H(+) [RHEA:19833]
